Thiamine diphosphate biosynthesis in Paraburkholderia caffeinitolerans

Class: Cofactor biosynthesis. Proteins placed by automatic annotation (unreviewed entries).

Sub-pathway: thiamine phosphate from 4-amino-2-methyl-5-diphosphomethylpyrimidine and 4-methyl-5-(2-phosphoethyl)-thiazole
Step 1 of 1: thiamine phosphate synthase (EC 2.5.1.3). Genes: thiE (LMG28688_03100, A0A6J5G2X9)
  2-[(2R,5Z)-2-carboxy-4-methylthiazol-5(2H)-ylidene]ethyl phosphate + 4-amino-2-methyl-5-(diphosphooxymethyl)pyrimidine + 2 H(+) = thiamine phosphate + CO2 + diphosphate [RHEA:47844]
  4-methyl-5-(2-phosphooxyethyl)-thiazole + 4-amino-2-methyl-5-(diphosphooxymethyl)pyrimidine + H(+) = thiamine phosphate + diphosphate [RHEA:22328]
  2-(2-carboxy-4-methylthiazol-5-yl)ethyl phosphate + 4-amino-2-methyl-5-(diphosphooxymethyl)pyrimidine + 2 H(+) = thiamine phosphate + CO2 + diphosphate [RHEA:47848]

Sub-pathway: thiamine diphosphate from thiamine phosphate
Step 1 of 1: thiamine-phosphate kinase (EC 2.7.4.16). Genes: thiL (LMG28688_01972, A0A6J5FQS5)
  thiamine phosphate + ATP = thiamine diphosphate + ADP [RHEA:15913]

Not placed at a step:
Member: phosphomethylpyrimidine synthase (EC 4.1.99.17). Genes: thiC (LMG28688_05982, A0A6J5GP21)
  5-amino-1-(5-phospho-beta-D-ribosyl)imidazole + S-adenosyl-L-methionine = 4-amino-2-methyl-5-(phosphooxymethyl)pyrimidine + CO + 5'-deoxyadenosine + formate + L-methionine + 3 H(+) [RHEA:24840]
Member: thiazole synthase (EC 2.8.1.10). Genes: thiG (LMG28688_03099, A0A6J5FZC7)
  [ThiS sulfur-carrier protein]-C-terminal-Gly-aminoethanethioate + 2-iminoacetate + 1-deoxy-D-xylulose 5-phosphate = [ThiS sulfur-carrier protein]-C-terminal Gly-Gly + 2-[(2R,5Z)-2-carboxy-4-methylthiazol-5(2H)-ylidene]ethyl phosphate + 2 H2O + H(+) [RHEA:26297]
Other members. Genes: thiD_1 (LMG28688_00196, A0A6J5FAE8), thiD_2 (LMG28688_02877, A0A6J5FY23)
